A KEGG organism pathway
Organism: Pseudomonas asgharzadehiana (Prokaryotes > Bacteria > other Gammaproteobacteria > Pseudomonas)
Projected from a reference pathway through KEGG orthologs, so not all of it need apply to this organism.

Reactions:
Bromoxynil => 3,5-Dibromo-4-hydroxybenzamide. Bromoxynil + H2O <=> 3,5-Dibromo-4-hydroxybenzamide (R07780, EC 4.2.1.84). Catalysed by nitrile hydratase subunit alpha: nthA (KSS96_12070); nitrile hydratase subunit beta: nthB (KSS96_12065).
3-Fluorocatechol => 2-Fluoro-cis,cis-muconate. 3-Fluorocatechol + Oxygen <=> 2-Fluoro-cis,cis-muconate (R08114, EC 1.13.11.1). Catalysed by catechol 1,2-dioxygenase: catA (KSS96_24035).
5-Fluoromuconolactone => 2-Maleylacetate. 5-Fluoromuconolactone + H2O <=> 2-Maleylacetate + Hydrofluoric acid (R08120, EC 3.1.1.45). Catalysed by carboxymethylenebutenolidase: KSS96_13715.
4-Fluorocatechol => 3-Fluoro-cis,cis-muconate. 4-Fluorocatechol + Oxygen <=> 3-Fluoro-cis,cis-muconate (R08115, EC 1.13.11.1). Catalysed by catechol 1,2-dioxygenase: catA.
3-Fluoro-cis,cis-muconate <=> 4-Fluoromuconolactone (R08116, EC 5.5.1.1). Catalysed by muconate cycloisomerase: KSS96_24045.
4-Fluoromuconolactone => 2-Maleylacetate. 4-Fluoromuconolactone + H2O <=> 2-Maleylacetate + Hydrofluoric acid (R08121, EC 3.1.1.45). Catalysed by carboxymethylenebutenolidase: KSS96_13715.

Name of this pathway: Fluorobenzoate degradation - Pseudomonas asgharzadehiana
KEGG pathway pasg00364
Class: Metabolism > Xenobiotics biodegradation and metabolism
